Pinene, camphor and geraniol degradation - Rhizobiales bacterium NRL2
KEGG pathway rbm00907
Organism: Rhizobiales bacterium NRL2 (Prokaryotes > Bacteria > Alphaproteobacteria > unclassified Rhizobiales)
The steps and any description are KEGG's general ones. This genome's genes are matched to them by orthology.
Class: Metabolism > Metabolism of terpenoids and polyketides

[Reactions]
  Geranoyl-CoA => 3-(4-Methylpent-3-en-1-yl)pent-2-enedioyl-CoA. ATP + Geranoyl-CoA + HCO3- <=> ADP + Orthophosphate + 3-(4-Methylpent-3-en-1-yl)pent-2-enedioyl-CoA (R03494, EC 6.4.1.5). Catalysed by geranyl-CoA carboxylase alpha subunit: TEF_16790; geranyl-CoA carboxylase beta subunit: TEF_07385.
  3-(4-Methylpent-3-en-1-yl)pent-2-enedioyl-CoA => 3-Hydroxy-3-(4-methylpent-3-en-1-yl)glutaryl-CoA. 3-Hydroxy-3-(4-methylpent-3-en-1-yl)glutaryl-CoA <=> 3-(4-Methylpent-3-en-1-yl)pent-2-enedioyl-CoA + H2O (R03493, EC 4.2.1.57). Catalysed by isohexenylglutaconyl-CoA hydratase: TEF_02215, TEF_19345.
  3-Hydroxy-3-(4-methylpent-3-en-1-yl)glutaryl-CoA => 7-Methyl-3-oxo-6-octenoyl-CoA. 3-Hydroxy-3-(4-methylpent-3-en-1-yl)glutaryl-CoA <=> 7-Methyl-3-oxo-6-octenoyl-CoA + Acetate (R08090, EC 4.1.3.4). Catalysed by hydroxymethylglutaryl-CoA lyase: TEF_20765.
  7-Methyl-3-oxo-6-octenoyl-CoA => 5-Methylhex-4-enoyl-CoA. 7-Methyl-3-oxo-6-octenoyl-CoA + CoA <=> 5-Methylhex-4-enoyl-CoA + Acetyl-CoA (R08091, EC 2.3.1.16). Catalysed by acetyl-CoA acyltransferase: TEF_00975.
  (2E)-5-Methylhexa-2,4-dienoyl-CoA => 3-Hydroxy-5-methylhex-4-enoyl-CoA. (2E)-5-Methylhexa-2,4-dienoyl-CoA + H2O <=> 3-Hydroxy-5-methylhex-4-enoyl-CoA (R08093, EC 4.2.1.17). Catalysed by enoyl-CoA hydratase: TEF_16520; 3-hydroxyacyl-CoA dehydrogenase / enoyl-CoA hydratase / 3-hydroxybutyryl-CoA epimerase: TEF_13440.
  3-Hydroxy-5-methylhex-4-enoyl-CoA => 5-Methyl-3-oxo-4-hexenoyl-CoA. 3-Hydroxy-5-methylhex-4-enoyl-CoA + NAD+ <=> 5-Methyl-3-oxo-4-hexenoyl-CoA + NADH + H+ (R08094, EC 1.1.1.35). Catalysed by 3-hydroxyacyl-CoA dehydrogenase / enoyl-CoA hydratase / 3-hydroxybutyryl-CoA epimerase: TEF_13440.
  5-Methyl-3-oxo-4-hexenoyl-CoA => 3-Methylcrotonyl-CoA. 5-Methyl-3-oxo-4-hexenoyl-CoA + CoA <=> 3-Methylcrotonyl-CoA + Acetyl-CoA (R08095, EC 2.3.1.16). Catalysed by acetyl-CoA acyltransferase: TEF_00975.
  cis-2-Methyl-5-isopropylhexa-2,5-dienoyl-CoA => 3-Hydroxy-2,6-dimethyl-5-methylene-heptanoyl-CoA. cis-2-Methyl-5-isopropylhexa-2,5-dienoyl-CoA + H2O <=> 3-Hydroxy-2,6-dimethyl-5-methylene-heptanoyl-CoA (R06411, EC 4.2.1.17). Catalysed by enoyl-CoA hydratase: TEF_16520; 3-hydroxyacyl-CoA dehydrogenase / enoyl-CoA hydratase / 3-hydroxybutyryl-CoA epimerase: TEF_13440.
  trans-2-Methyl-5-isopropylhexa-2,5-dienoyl-CoA => 3-Hydroxy-2,6-dimethyl-5-methylene-heptanoyl-CoA. trans-2-Methyl-5-isopropylhexa-2,5-dienoyl-CoA + H2O <=> 3-Hydroxy-2,6-dimethyl-5-methylene-heptanoyl-CoA (R06412, EC 4.2.1.17). Catalysed by enoyl-CoA hydratase: TEF_16520; 3-hydroxyacyl-CoA dehydrogenase / enoyl-CoA hydratase / 3-hydroxybutyryl-CoA epimerase: TEF_13440.
  Links (R)-(+)-Citronellal and Citronellate. (R)-(+)-Citronellal + NAD+ + H2O <=> Citronellate + NADH + H+ (R08087, EC 1.2.1.-). Catalysed by citronellol/citronellal dehydrogenase: TEF_09295, TEF_07390.
  Citronellyl-CoA => Geranoyl-CoA. Citronellyl-CoA + Acceptor <=> Geranoyl-CoA + Reduced acceptor (R08089, EC 1.3.99.-). Catalysed by citronellyl-CoA dehydrogenase: TEF_16785.
  Links (S)-(-)-Citronellal and Citronellate. (S)-(-)-Citronellal + NAD+ + H2O <=> Citronellate + NADH + H+ (R08096, EC 1.2.1.-). Catalysed by citronellol/citronellal dehydrogenase: TEF_09295, TEF_07390.
  Links beta-Citronellol and (R)-(+)-Citronellal. beta-Citronellol + NAD+ <=> (R)-(+)-Citronellal + NADH + H+ (R10125, EC 1.1.1.-). Catalysed by citronellol/citronellal dehydrogenase: TEF_09295, TEF_07390.
  Links (-)-Citronellol and (S)-(-)-Citronellal. (-)-Citronellol + NAD+ <=> (S)-(-)-Citronellal + NADH + H+ (R10126, EC 1.1.1.-). Catalysed by citronellol/citronellal dehydrogenase: TEF_09295, TEF_07390.

[Compounds on the reference map, across all species]
Acetyl-CoA; 2-Methylpropanoyl-CoA; (+)-Camphor; (-)-Camphor; 3-(4-Methylpent-3-en-1-yl)pent-2-enedioyl-CoA; Geranial; Geraniol; Geranoyl-CoA; alpha-Pinene-oxide; 5-Oxo-1,2-campholide; (+)-Bornane-2,5-dione; 3-Methylcrotonyl-CoA; (+)-exo-5-Hydroxycamphor; (Z)-2-Methyl-5-isopropylhexa-2,5-dienal; 3-Hydroxy-3-(4-methylpent-3-en-1-yl)glutaryl-CoA; [(1R)-2,2,3-Trimethyl-5-oxocyclopent-3-enyl]acetyl-CoA; cis-Citral; (R)-(+)-Citronellal; beta-Citronellol; Nerol; alpha-Pinene; Pinocarvone; (S)-(-)-Citronellal; (-)-Citronellol; Myrtenol; Myrtenal; Myrtenic acid; Pinocarveol; trans-2-Methyl-5-isopropylhexa-2,5-dienal; trans-2-Methyl-5-isopropylhexa-2,5-dienoic acid; cis-2-Methyl-5-isopropylhexa-2,5-dienoic acid; trans-2-Methyl-5-isopropylhexa-2,5-dienoyl-CoA; cis-2-Methyl-5-isopropylhexa-2,5-dienoyl-CoA; 3-Hydroxy-2,6-dimethyl-5-methylene-heptanoyl-CoA; 2,6-Dimethyl-5-methylene-3-oxo-heptanoyl-CoA; 3-Isopropylbut-3-enoyl-CoA; 3-Isopropyl-3-butenoic acid; Geranic acid; Citronellate; Citronellyl-CoA; trans-Geranyl-CoA; 7-Methyl-3-oxo-6-octenoyl-CoA; (2E)-5-Methylhexa-2,4-dienoyl-CoA; 3-Hydroxy-5-methylhex-4-enoyl-CoA; 5-Methylhex-4-enoyl-CoA; 5-Methyl-3-oxo-4-hexenoyl-CoA; [(1R)-2,2,3-Trimethyl-5-oxocyclopent-3-enyl]acetate; Bornane-2,6-dione; [(2R)-3,3,4-Trimethyl-6-oxo-3,6-dihydro-1H-pyran-2-yl]acetyl-CoA; (+)-6-exo-Hydroxycamphor; (+)-6-endo-Hydroxycamphor; [(1S)-4-Hydroxy-2,2,3-trimethylcyclopent-3-enyl]acetate; (-)-Bornane-2,5-dione; (-)-5-Oxo-1,2-campholide; (-)-3-exo-Hydroxycamphor

[Related pathways]
  Valine, leucine and isoleucine degradation; Limonene degradation
